A KEGG organism pathway
Organism: Arcobacter defluvii (Prokaryotes > Bacteria > Campylobacterota > Arcobacter)
Derived from the reference map by orthology, which does not show that the pathway is active here.

Interactions and regulation (reference wiring, genes placed by orthology):
- Key: -> activation, -| inhibition, => induced expression, =| repressed expression, --- binding, -+- dissociation, ..> indirect effect, -/- lost interaction, ... state change.
- ADFLV_0742 [acrA] group (ADFLV_0742 [acrA], ADFLV_0989 [acrA], ADFLV_1812 [acrA], ADFLV_2947 [acrA]) --- ADFLV_0988 [acrB]/ADFLV_2948 [acrB]
- the complex of ADFLV_0742 [acrA] group + ADFLV_0988 [acrB]/ADFLV_2948 [acrB] --- ADFLV_0744 [tolC] group (ADFLV_0744 [tolC], ADFLV_0850 [tolC], ADFLV_0990 [tolC], ADFLV_1206 [tolC], ADFLV_2307 [tolC])
- lpxA -> KDO2-lipid A

Genes:
- ADFLV_0875: two-component system response regulator [K07660]
- ADFLV_2985: phosphoethanolamine transferase [K03760; EC 2.7.8.43]
- amiA (ADFLV_0795): N-acetylmuramoyl-L-alanine amidase [K01448; EC 3.5.1.28]
- ADFLV_0442: putative lipoprotein-anchoring transpeptidase, ErfK/SrfK family [K19236]
- ADFLV_2277: lipoprotein-anchoring transpeptidase, ErfK/SrfK family [K19236]
- htrA (ADFLV_2768): periplasmic heat shock serine protease HtrA, Do family [K04771; EC 3.4.21.107]
- ADFLV_0742: RND family efflux system, membrane fusion protein [K03585]
- ADFLV_0989: RND family efflux system, membrane fusion protein [K03585]
- ADFLV_1812: RND family efflux system, membrane fusion protein [K03585]
- ADFLV_2947: RND family efflux system, membrane fusion protein [K03585]
- ADFLV_0988: RND family efflux system, inner membrane transporter, AcrB family [K18138]
- ADFLV_2948: RND family efflux system, inner membrane transporter, AcrB family [K18138]
- ADFLV_0744: RND family efflux system, outer membrane channel protein, TolC family [K12340]
- ADFLV_0850: RND family efflux system, outer membrane channel protein, TolC family [K12340]
- ADFLV_0990: RND family efflux system, outer membrane channel protein, TolC family [K12340]
- ADFLV_1206: RND family efflux system, outer membrane channel protein, TolC family [K12340]
- ADFLV_2307: RND family efflux system, outer membrane channel protein, TolC family [K12340]
- lpxA (ADFLV_2878): UDP-N-acetylglucosamine acyltransferase [K00677; EC 2.3.1.129]

Name of this pathway: Cationic antimicrobial peptide (CAMP) resistance - Arcobacter defluvii
KEGG pathway adz01503
Class: Human Diseases > Drug resistance: antimicrobial
